Sphingolipid metabolism in Prevotella melaninogenica D18
Subsystem of AGORA2 Prevotella melaninogenica D18, a genome-scale metabolic model of Prevotella melaninogenica D18, version 2.01. It holds 6 reactions and 10 genes.
Reactions are grouped by the subsystem they have in other AGORA2 strains.

reaction | equation | compartment | EC | gene rule | PMID
AGAGGCERH: N-Acetyl-D-galactosaminyl-(N-acetylneuraminyl)-D-galactosyl-D-glucosylceramide Hydrolase | N-Acetyl-D-galactosaminyl-1,4-beta-N-acetylneuraminyl-2,3-alpha-D- galactosyl-1,4-beta-D-glucosylceramide + H2O <-> N-acetylneuraminate + GA2 | cytoplasm | - | HMPREF0660_RS04295 or WP_004359707.1 | -
DGALGCH: (N-Acetylneuraminyl)-D-galactosyl-D-glucosylceramide hydrolase | beta-D-Galactosyl-1,4-beta-D-glucosylceramide + N-acetylneuraminate <-> alpha-N-acetylneuraminosyl-(2->3)-beta-D-galactosyl-(1->4)-beta-D-glucosylceramide(1-) + H2O | cytoplasm | - | HMPREF0660_RS04295 or WP_004359707.1 | -
BGBGCGH: beta-D-Galactosyl-1,4-beta-D-glucosylceramide galactohydrolase | beta-D-Galactosyl-1,4-beta-D-glucosylceramide + H2O <-> D-Galactose + D-glucosyl-N-acylsphingosine | cytoplasm | - | HMPREF0660_RS07975 or HMPREF0660_RS02890 or WP_036886509.1 or WP_004359336.1 or HMPREF0660_RS11645 or HMPREF0660_RS08935 or WP_036886581.1 | -
BGSLGCGH: beta-D-Galactosyl-1,4-beta-D-glucosylceramide galactohydrolase | beta-D-Galactosyl-1,4-beta-D-glucosylceramide + H2O <-> beta D-Galactose + D-glucosyl-N-acylsphingosine | cytoplasm | - | HMPREF0660_RS02890 or HMPREF0660_RS07975 or WP_036886509.1 or WP_004359336.1 or HMPREF0660_RS11645 or HMPREF0660_RS08935 or WP_036886581.1 | -
HMR_0795: Sphingomyelin Phosphodiesterase | H2O + sphingomyelin betaine -> choline phosphate(1-) + N-acylsphingosine + H+ | cytoplasm | 3.1.4.12 | HMPREF0660_RS09045 | -
NEU21: Sialidase, Cytosol (Neu2) | N-acetylneuraminosyl-D-galactosyl-N-acetyl-D-galactosaminyl-(N-acetylneuraminosyl)-D-galactosyl-D-glucosylceramide dianion + H2O -> N-acetylneuraminate + ganglioside GM1 | cytoplasm | - | HMPREF0660_RS04295 or WP_004359707.1 | -

Genes: HMPREF0660_RS04295, WP_004359707.1, HMPREF0660_RS07975, HMPREF0660_RS02890, WP_036886509.1, WP_004359336.1, HMPREF0660_RS11645, HMPREF0660_RS08935, WP_036886581.1, HMPREF0660_RS09045